L-phenylalanine degradation in Nothocercus julius

Class: Amino-acid degradation. Proteins placed by automatic annotation (unreviewed entries).

Sub-pathway: acetoacetate and fumarate from L-phenylalanine
Step 1 of 6: phenylalanine 4-monooxygenase (EC 1.14.16.1). Genes: Pah (NOTJUL_R08943, A0A7K7W236)
  (6R)-L-erythro-5,6,7,8-tetrahydrobiopterin + L-phenylalanine + O2 = (4aS,6R)-4a-hydroxy-L-erythro-5,6,7,8-tetrahydrobiopterin + L-tyrosine [RHEA:20273]
Step 2 of 6: tyrosine transaminase (EC 2.6.1.5); aromatic-amino-acid transaminase (EC 2.6.1.57). Genes: Tat (NOTJUL_R10650, A0A7K7WLU1)
  L-tyrosine + 2-oxoglutarate = 3-(4-hydroxyphenyl)pyruvate + L-glutamate [RHEA:15093]
Step 4 of 6: homogentisate 1,2-dioxygenase (EC 1.13.11.5). Genes: Hgd (NOTJUL_R03596, A0A7K7WEV9)
  homogentisate + O2 = 4-maleylacetoacetate + H(+) [RHEA:15449]
Step 5 of 6: maleylacetoacetate isomerase (EC 5.2.1.2); glutathione transferase (EC 2.5.1.18). Genes: Gstz1 (NOTJUL_R03684, A0A7K7W9Q7)
  4-maleylacetoacetate = 4-fumarylacetoacetate [RHEA:14817]
  RX + glutathione = an S-substituted glutathione + a halide anion + H(+) [RHEA:16437]
Step 6 of 6: fumarylacetoacetase (EC 3.7.1.2). Genes: Fah (NOTJUL_R00446, A0A7K7W1X6)
  4-fumarylacetoacetate + H2O = acetoacetate + fumarate + H(+) [RHEA:10244]
